Organism: Temnothorax longispinosus. Proteins placed by automatic annotation (unreviewed entries).

Member: aldose 1-epimerase (EC 5.1.3.3). Genes: DBV15_02835 (A0A4S2L1U9)
  alpha-D-glucose = beta-D-glucose [RHEA:10264]
  alpha-D-galactose = beta-D-galactose [RHEA:28675]
Member: hexokinase (EC 2.7.1.1); glucokinase (EC 2.7.1.2). Genes: DBV15_01215 (A0A4V6RG08)
  D-glucose + ATP = D-glucose 6-phosphate + ADP + H(+) [RHEA:17825]
  a D-hexose + ATP = a D-hexose 6-phosphate + ADP + H(+) [RHEA:22740]
  D-fructose + ATP = D-fructose 6-phosphate + ADP + H(+) [RHEA:16125]
Member: hexokinase (EC 2.7.1.1); glucokinase (EC 2.7.1.2). Genes: DBV15_00789 (A0A4S2KKH8)
  D-glucose + ATP = D-glucose 6-phosphate + ADP + H(+) [RHEA:17825]
  a D-hexose + ATP = a D-hexose 6-phosphate + ADP + H(+) [RHEA:22740]
  D-fructose + ATP = D-fructose 6-phosphate + ADP + H(+) [RHEA:16125]
  D-mannose + ATP = D-mannose 6-phosphate + ADP + H(+) [RHEA:11028]

Pathway: hexose metabolism (carbohydrate metabolism) in Temnothorax longispinosus.
